7,8-dihydroneopterin triphosphate biosynthesis in Desulforapulum autotrophicum HRM2

Class: Cofactor biosynthesis. Proteins placed by automatic annotation (unreviewed entries).

Sub-pathway: 7,8-dihydroneopterin triphosphate from GTP
Step 1 of 1: GTP cyclohydrolase I (EC 3.5.4.16). Genes: folE2 (HRM2_30340, C0QKM7)
  GTP + H2O = 7,8-dihydroneopterin 3'-triphosphate + formate + H(+) [RHEA:17473]
